Glycosaminoglycan biosynthesis - heparan sulfate / heparin - Ficedula albicollis (collared flycatcher)
KEGG pathway fab00534
Organism: Ficedula albicollis (collared flycatcher) (Eukaryotes > Animals > Birds > Passeriformes)
The steps and any description are KEGG's general ones. This genome's genes are matched to them by orthology.
Class: Metabolism > Glycan biosynthesis and metabolism

[Glycosaminoglycan biosynthesis, heparan sulfate backbone (module M00059, complete in this genome)]
Step 1: (Gal)2 (GlcA)1 (Xyl)1 (Ser)1 => (Gal)2 (GlcA)1 (GlcNAc)1 (Xyl)1 (Ser)1. UDP-N-acetyl-D-glucosamine + G00157 <=> UDP + G00162 (R05930, EC 2.4.1.223). Catalysed by alpha-1,4-N-acetylglucosaminyltransferase EXTL3: EXTL3 (101818645).
Step 2: (Gal)2 (GlcA)1 (GlcNAc)1 (Xyl)1 (Ser)1 => (Gal)2 (GlcA)2 (GlcNAc)1 (Xyl)1 (Ser)1. UDP-D-glucuronate + G00162 <=> UDP + G00163 (R05935, EC 2.4.1.225). Catalysed by glucuronyl/N-acetylglucosaminyl transferase EXT1: EXT1 (101816822), EXTL1 (101818678); glucuronyl/N-acetylglucosaminyl transferase EXT2: EXT2 (101814666).
Step 3: (Gal)2 (GlcA)2 (GlcNAc)1 (Xyl)1 (Ser)1 => (Gal)2 (GlcA)2 (GlcNAc)2 (Xyl)1 (Ser)1. UDP-N-acetyl-D-glucosamine + G00163 <=> UDP + G00164 (R05936, EC 2.4.1.224). Catalysed by alpha-1,4-N-acetylglucosaminyltransferase EXTL3: EXTL3.

[Glycosaminoglycan biosynthesis, linkage tetrasaccharide (module M00057, partly present)]
Step 1: [Protein]-L-serine => (Xyl)1 (Ser)1. UDP-D-xylose + [Protein]-L-serine <=> UDP + G00154 (R05925, EC 2.4.2.26). Catalysed by protein xylosyltransferase: XYLT1 (101808039), XYLT2 (101813773).
Step 2: (Xyl)1 (Ser)1 => (Gal)1 (Xyl)1 (Ser)1. UDP-D-galactose + G00154 <=> UDP + G00155 (R05926, EC 2.4.1.133). Catalysed by xylosylprotein 4-beta-galactosyltransferase: B4GALT7 (101809350).
Step 3: (Gal)1 (Xyl)1 (Ser)1 => (Gal)2 (Xyl)1 (Ser)1. UDP-D-galactose + G00155 <=> UDP + G00156 (R05927, EC 2.4.1.134). Catalysed by galactosylxylosylprotein 3-beta-galactosyltransferase: B3GALT6 (101808759).
Step 4: (Gal)2 (Xyl)1 (Ser)1 => (Gal)2 (GlcA)1 (Xyl)1 (Ser)1. Reaction R05928. No gene is listed for this step.

[Further reactions]
* G00164 + UDP-D-glucuronate <=> G00165 + UDP (R10138, EC 2.4.1.225). Catalysed by glucuronyl/N-acetylglucosaminyl transferase EXT1: EXT1, EXTL1; glucuronyl/N-acetylglucosaminyl transferase EXT2: EXT2.
* G00165 + UDP-N-acetyl-D-glucosamine <=> G13062 + UDP (R10139, EC 2.4.1.224). Catalysed by glucuronyl/N-acetylglucosaminyl transferase EXT1: EXT1, EXTL1; glucuronyl/N-acetylglucosaminyl transferase EXT2: EXT2.

[Other genes on the map]
* NDST1 (101811855): N-deacetylase and N-sulfotransferase 1 [K02576; EC 3.5.1.-, 2.8.2.8]
* NDST2 (101814289): N-deacetylase and N-sulfotransferase 2 [K02577; EC 3.5.1.-, 2.8.2.8]
* NDST3 (101812030): bifunctional heparan sulfate N-deacetylase/N-sulfotransferase 3 [K02578; EC 3.5.1.-, 2.8.2.8]
* NDST4 (101810412): N-deacetylase and N-sulfotransferase 4 [K02579; EC 3.5.1.-, 2.8.2.8]
* GLCE (101818992): glucuronic acid epimerase [K01793; EC 5.1.3.17]
* HS2ST1 (101811774): heparan sulfate 2-O-sulfotransferase 1 [K02513; EC 2.8.2.-]
* HS6ST1 (101807511): heparan sulfate 6-O-sulfotransferase 1 [K02514; EC 2.8.2.-]
* HS6ST2 (101814281): heparan sulfate 6-O-sulfotransferase 2 [K08102; EC 2.8.2.-]
* HS6ST3 (101822225): heparan sulfate 6-O-sulfotransferase 3 [K08103; EC 2.8.2.-]
* HS3ST1 (101814866): heparan sulfate-glucosamine 3-sulfotransferase 1 [K01024; EC 2.8.2.23]
* 101816899: heparan sulfate glucosamine 3-O-sulfotransferase 1-like [K01024; EC 2.8.2.23]
* HS3ST2 (101808999): heparan sulfate-glucosamine 3-sulfotransferase 2 [K07808; EC 2.8.2.29]
* 101809150: heparan sulfate glucosamine 3-O-sulfotransferase 3B1-like [K07809; EC 2.8.2.30]
* 101814077: heparan sulfate glucosamine 3-O-sulfotransferase 3B1 [K07809; EC 2.8.2.30]
* HS3ST3B1 (101819701): heparan sulfate glucosamine 3-O-sulfotransferase 3B1 [K07809; EC 2.8.2.30]
* 107604011: heparan sulfate glucosamine 3-O-sulfotransferase 3B1-like [K07809; EC 2.8.2.30]
* HS3ST5 (101809457): heparan sulfate-glucosamine 3-sulfotransferase 5 [K08104; EC 2.8.2.23]

[Modules complete in this genome]
* Glycosaminoglycan biosynthesis, heparan sulfate backbone (M00059)
